L-threonine degradation via oxydo-reductase pathway in Oryzicola mucosus

Class: Amino-acid degradation. Proteins placed by automatic annotation (unreviewed entries).

Sub-pathway: glycine from L-threonine
Step 1 of 2: L-threonine 3-dehydrogenase (EC 1.1.1.103). Genes: tdh (ICI42_05040, A0A8J6U170)
  L-threonine + NAD(+) = (2S)-2-amino-3-oxobutanoate + NADH + H(+) [RHEA:13161]
Step 2 of 2: glycine C-acetyltransferase (EC 2.3.1.29). Genes: kbl (ICI42_05035, A0A8J6U6Z2)
  glycine + acetyl-CoA = (2S)-2-amino-3-oxobutanoate + CoA [RHEA:20736]
